Path2Models BMID000000142498: Alanine, aspartate and glutamate metabolism
Organism: Mycoplasma haemolamae (strain Purdue)
1 reaction and 1 gene.
The model assigns no subsystems; reactions are grouped by the KEGG pathway of their KEGG reaction, so a group may be only a fragment of its pathway. Arrows are two-way because the pipeline did not curate directions.

- H(+) + IMP(2-) + L-aspartate(1-) + GTP <=> 2 H(+) + GDP(2-) + N(6)-(1,2-dicarboxylatoethyl)-AMP(4-) + phosphate in the intracellular. IMP:L-aspartate ligase (GDP-forming) (EC 6.3.4.4), encoded by MHLP_00320.